Pathway: Sulfur relay system - Paracoccus denitrificans
KEGG pathway pde04122
Organism: Paracoccus denitrificans (Prokaryotes > Bacteria > Alphaproteobacteria > Paracoccus)
The steps and any description are KEGG's general ones. This genome's genes are matched to them by orthology.
Class: Genetic Information Processing > Folding, sorting and degradation

Interactions and regulation (reference wiring, genes placed by orthology):
  Key: -> activation, -| inhibition, => induced expression, =| repressed expression, --- binding, -+- dissociation, ..> indirect effect, -/- lost interaction, ... state change.
  Pden_3963 [iscS] -> Pden_0631 [TST]
  Pden_3963 [iscS] -> Pden_2558 [tusA]
  Pden_2341 [moaD] --- Pden_4197 [moeB]
  Pden_2341 [moaD] -> Pden_2340 [MOCS2B]
  Pden_3963 [iscS] -> Pden_4197 [moeB]

Genes:
  Pden_3963: Cysteine desulfurase [K04487; EC 2.8.1.7]
  Pden_0631: 3-mercaptopyruvate sulfurtransferase [K01011; EC 2.8.1.1, 2.8.1.2]
  Pden_2558: SirA family protein [K04085; EC 2.8.1.-]
  Pden_4098: tRNA (5-methylaminomethyl-2-thiouridylate)-methyltransferase [K00566; EC 2.8.1.13]
  Pden_2340: molybdopterin synthase subunit MoaE [K03635; EC 2.8.1.12]
  Pden_2254: GTP cyclohydrolase subunit MoaA [K03639; EC 4.1.99.22]
  Pden_2341: molybdopterin synthase subunit MoaD [K03636]
  Pden_4197: UBA/THIF-type NAD/FAD binding protein [K21029; EC 2.7.7.80]
  Pden_2140: GTP cyclohydrolase subunit MoaC [K03637; EC 4.6.1.17]
  Pden_0501: molybdopterin adenylyltransferase [K03831; EC 2.7.7.75]
  Pden_0040: thiamine biosynthesis protein ThiS [K03154]
